Gut microbiome atlas model msp_1814: Reactions with no subsystem (part 3 of 3)
Organism: unclassified Parabacteroides (metagenomic species pangenome msp_1814)
558 reactions.

380. 1-tetradecanoyl-sn-glycerol 3-phosphate O-acyltransferase (n-C12:0), EC 2.3.1.51
   Dodecanoyl-ACP + 1-dodecanoyl-sn-glycerol 3-phosphate -> ACP + 1,2-didodecanoyl-sn-glycerol 3-phosphate  (cytosol)

381. Lysophospholipase L1 (2-acylglycerophosphotidate, n-C12:0) (periplasm), EC 3.1.1.5
   H2O + 1-dodecanoyl-sn-glycerol 3-phosphate -> H+ + Glycerol-3-phosphate + ddca  (cytosol)

382. diacylglycerol kinase (n-C14:0), EC 2.7.1.107
   ATP + 1,2-Diacyl-sn-glycerol ditetradecanoyl -> ADP + 1,2-ditetradecanoyl-sn-glycerol 3-phosphate  (cytosol)

383. Phospholipase A1 (phosphatidate, n-C14:0) (periplasm), EC 3.1.1.32
   H2O + 1,2-ditetradecanoyl-sn-glycerol 3-phosphate -> H+ + Myristic acid + 2-tetradecanoyl-sn-glycerol 3-phosphate  (cytosol)

384. Lysophospholipase L2 (2-acylglycerophosphotidate, n-C14:0), EC 3.1.1.5
   H2O + 2-tetradecanoyl-sn-glycerol 3-phosphate -> H+ + Glycerol-3-phosphate + Myristic acid  (cytosol)

385. Phospholipase A2 (phosphatidate, n-C14:0) (periplasm), EC 3.1.1.4
   H2O + 1,2-ditetradecanoyl-sn-glycerol 3-phosphate -> H+ + Myristic acid + 1-tetradecanoyl-sn-glycerol 3-phosphate  (cytosol)

386. 1-tetradecanoyl-sn-glycerol 3-phosphate O-acyltransferase (n-C14:0), EC 2.3.1.51
   Myristoyl-ACP + 1-tetradecanoyl-sn-glycerol 3-phosphate -> ACP + 1,2-ditetradecanoyl-sn-glycerol 3-phosphate  (cytosol)

387. Lysophospholipase L1 (2-acylglycerophosphotidate, n-C14:0) (periplasm), EC 3.1.1.5
   H2O + 1-tetradecanoyl-sn-glycerol 3-phosphate -> H+ + Glycerol-3-phosphate + Myristic acid  (cytosol)

388. myristoyl-1-acylglycerol-3-phosphate O-acyltransferase, EC 2.3.1.51
   Myristoyl-CoA + 1-tetradecanoyl-sn-glycerol 3-phosphate -> CoA + 1,2-ditetradecanoyl-sn-glycerol 3-phosphate  (cytosol)

389. diacylglycerol kinase (n-C14:1), EC 2.7.1.107
   ATP + 1,2-Diacyl-sn-glycerol ditetradec-7-enoyl -> ADP + 1,2-ditetradec-7-enoyl-sn-glycerol 3-phosphate  (cytosol)

390. diacylglycerol kinase (n-C16:0), EC 2.7.1.107
   ATP + 1,2-Diacyl-sn-glycerol dihexadecanoyl -> ADP + 1,2-dihexadecanoyl-sn-glycerol 3-phosphate  (cytosol)

391. Phospholipase A1 (phosphatidate, n-C16:0) (periplasm), EC 3.1.1.32
   H2O + 1,2-dihexadecanoyl-sn-glycerol 3-phosphate -> H+ + Palmitate + 2-hexadecanoyl-sn-glycerol 3-phosphate  (cytosol)

392. Lysophospholipase L2 (2-acylglycerophosphotidate, n-C16:0), EC 3.1.1.5
   H2O + 2-hexadecanoyl-sn-glycerol 3-phosphate -> H+ + Glycerol-3-phosphate + Palmitate  (cytosol)

393. Phospholipase A2 (phosphatidate, n-C16:0) (periplasm), EC 3.1.1.4
   H2O + 1,2-dihexadecanoyl-sn-glycerol 3-phosphate -> H+ + Palmitate + 1-hexadecanoyl-sn-glycerol 3-phosphate  (cytosol)

394. 1-hexadecanoyl-sn-glycerol 3-phosphate O-acyltransferase (n-C16:0), EC 2.3.1.51
   Palmitoyl-ACP + 1-hexadecanoyl-sn-glycerol 3-phosphate -> ACP + 1,2-dihexadecanoyl-sn-glycerol 3-phosphate  (cytosol)

395. Lysophospholipase L1 (2-acylglycerophosphotidate, n-C16:0) (periplasm), EC 3.1.1.5
   H2O + 1-hexadecanoyl-sn-glycerol 3-phosphate -> H+ + Glycerol-3-phosphate + Palmitate  (cytosol)

396. palmitoyl-1-acylglycerol-3-phosphate O-acyltransferase, EC 2.3.1.51
   Palmitoyl-CoA + 1-hexadecanoyl-sn-glycerol 3-phosphate -> CoA + 1,2-dihexadecanoyl-sn-glycerol 3-phosphate  (cytosol)

397. diacylglycerol kinase (n-C16:1), EC 2.7.1.107
   ATP + 1,2-Diacyl-sn-glycerol dihexadec-9-enoyl -> ADP + 1,2-dihexadec-9-enoyl-sn-glycerol 3-phosphate  (cytosol)

398. Phospholipase A1 (phosphatidate, n-C16:1) (periplasm), EC 3.1.1.32
   H2O + 1,2-dihexadec-9-enoyl-sn-glycerol 3-phosphate -> H+ + hexadecenoate + 2-hexadec-9-enoyl-sn-glycerol 3-phosphate  (cytosol)

399. Lysophospholipase L2 (2-acylglycerophosphotidate, n-C16:1), EC 3.1.1.5
   H2O + 2-hexadec-9-enoyl-sn-glycerol 3-phosphate -> H+ + Glycerol-3-phosphate + hexadecenoate  (cytosol)

400. Phospholipase A2 (phosphatidate, n-C16:1) (periplasm), EC 3.1.1.4
   H2O + 1,2-dihexadec-9-enoyl-sn-glycerol 3-phosphate -> H+ + hexadecenoate + 1-hexadec-9-enoyl-sn-glycerol 3-phosphate  (cytosol)

401. 1-hexadec-7-enoyl-sn-glycerol 3-phosphate O-acyltransferase (n-C16:1), EC 2.3.1.51
   Hexadecenoyl-ACP + 1-hexadec-9-enoyl-sn-glycerol 3-phosphate -> ACP + 1,2-dihexadec-9-enoyl-sn-glycerol 3-phosphate  (cytosol)

402. Lysophospholipase L1 (2-acylglycerophosphotidate, n-C16:1) (periplasm), EC 3.1.1.5
   H2O + 1-hexadec-9-enoyl-sn-glycerol 3-phosphate -> H+ + Glycerol-3-phosphate + hexadecenoate  (cytosol)

403. diacylglycerol kinase (n-C18:0), EC 2.7.1.107
   ATP + 1,2-Diacyl-sn-glycerol dioctadecanoyl -> ADP + 1,2-dioctadecanoyl-sn-glycerol 3-phosphate  (cytosol)

404. diacylglycerol kinase (n-C18:1), EC 2.7.1.107
   ATP + 1,2-Diacyl-sn-glycerol dioctadec-11-enoyl -> ADP + 1,2-dioctadec-11-enoyl-sn-glycerol 3-phosphate  (cytosol)

405. enoyl-[acyl-carrier-protein] reductase (NADH) (n-C12:1), EC 1.3.1.9
   NADH + H+ + trans-3-cis-5-dodecenoyl-[acyl-carrier protein] -> NAD + cis-dodec-5-enoyl-[acyl-carrier protein]  (cytosol)

406. 3-oxoacyl-[acyl-carrier-protein] synthase (n-C14:1), EC 2.3.1.41
   H+ + Malonyl-acyl-carrierprotein- + cis-dodec-5-enoyl-[acyl-carrier protein] -> CO2 + ACP + 3-oxo-cis-myristol-7-eoyl-[acyl-carrier protein]  (cytosol)

407. 3-oxoacyl-[acyl-carrier-protein] reductase (n-C14:1), EC 1.1.1.100
   NADPH + H+ + 3-oxo-cis-myristol-7-eoyl-[acyl-carrier protein] -> NADP + (R)-3-hydroxy-cis-myristol-7-eoyl-[acyl-carrier protein]  (cytosol)

408. enoyl-[acyl-carrier-protein] reductase (NADPH) (n-C12:1), EC 1.3.1.10
   NADPH + H+ + trans-3-cis-5-dodecenoyl-[acyl-carrier protein] -> NADP + cis-dodec-5-enoyl-[acyl-carrier protein]  (cytosol)

409. enoyl-[acyl-carrier-protein] reductase (NADH) (n-C14:1), EC 1.3.1.9
   NADH + H+ + trans-3-cis-7-myristoleoyl-[acyl-carrier protein] -> NAD + Tetradecenoyl-ACP  (cytosol)

410. 3-oxoacyl-[acyl-carrier-protein] synthase (n-C16:1), EC 2.3.1.41
   H+ + Malonyl-acyl-carrierprotein- + Tetradecenoyl-ACP -> CO2 + ACP + 3-oxo-cis-palm-9-eoyl-[acyl-carrier protein]  (cytosol)

411. 3-oxoacyl-[acyl-carrier-protein] reductase (n-C16:1), EC 1.1.1.100
   NADPH + H+ + 3-oxo-cis-palm-9-eoyl-[acyl-carrier protein] -> NADP + (R)-3-hydroxy-cis-palm-9-eoyl-[acyl-carrier protein]  (cytosol)

412. enoyl-[acyl-carrier-protein] reductase (NADPH) (n-C14:1), EC 1.3.1.10
   NADPH + H+ + trans-3-cis-7-myristoleoyl-[acyl-carrier protein] -> NADP + Tetradecenoyl-ACP  (cytosol)

413. enoyl-[acyl-carrier-protein] reductase (NADH) (n-C16:1), EC 1.3.1.9
   NADH + H+ + trans-3-cis-9-palmitoleoyl-[acyl-carrier protein] -> NAD + Hexadecenoyl-ACP  (cytosol)

414. 3-oxoacyl-[acyl-carrier-protein] synthase (n-C18:1), EC 2.3.1.41
   H+ + Malonyl-acyl-carrierprotein- + Hexadecenoyl-ACP -> CO2 + ACP + 3-oxo-cis-vacc-11-enoyl-[acyl-carrier protein]  (cytosol)

415. 3-oxoacyl-[acyl-carrier-protein] reductase (n-C18:1), EC 1.1.1.100
   NADPH + H+ + 3-oxo-cis-vacc-11-enoyl-[acyl-carrier protein] -> NADP + (R)-3-hydroxy-cis-vacc-11-enoyl-[acyl-carrier protein]  (cytosol)

416. enoyl-[acyl-carrier-protein] reductase (NADPH) (n-C16:1), EC 1.3.1.10
   NADPH + H+ + trans-3-cis-9-palmitoleoyl-[acyl-carrier protein] -> NADP + Hexadecenoyl-ACP  (cytosol)

417. enoyl-[acyl-carrier-protein] reductase (NADH) (n-C18:0), EC 1.3.1.9
   NADH + H+ + trans-octadec-2-enoyl-[acyl-carrier protein] -> NAD + Octadecanoyl-ACP  (cytosol)

418. enoyl-[acyl-carrier-protein] reductase (NADPH) (n-C18:0), EC 1.3.1.10
   NADPH + H+ + trans-octadec-2-enoyl-[acyl-carrier protein] -> NADP + Octadecanoyl-ACP  (cytosol)

419. enoyl-[acyl-carrier-protein] reductase (NADH) (n-C18:1), EC 1.3.1.9
   NADH + H+ + trans-3-cis-11-vacceoyl-[acyl-carrier protein] -> NAD + Octadecenoyl-ACP  (cytosol)

420. enoyl-[acyl-carrier-protein] reductase (NADPH) (n-C18:1), EC 1.3.1.10
   NADPH + H+ + trans-3-cis-11-vacceoyl-[acyl-carrier protein] -> NADP + Octadecenoyl-ACP  (cytosol)

421. 3-hydroxyacyl-CoA dehydratase (3-hydroxyoctadecanoyl-CoA), EC 4.2.1.17
   H2O + (2E)-Octadecenoyl-CoA -> (S)-3-Hydroxyoctadecanoyl-CoA  (cytosol)

422. fatty-acid-CoA ligase (decanoate transport via vectoral Co-A coupling), EC 6.2.1.3
   ATP + CoA + H+ + Decanoate -> PPi + AMP + Decanoyl-CoA  (cytosol)

423. fatty-acid-CoA ligase (hexanoate transport via vectoral Co-A coupling), EC 6.2.1.3
   ATP + CoA + H+ + Hexanoate -> PPi + AMP + Hexanoyl-CoA  (cytosol)

424. fatty-acid-CoA ligase (octanoate transport via vectoral Co-A coupling), EC 6.2.1.3
   ATP + CoA + H+ + octanoate -> PPi + AMP + Octanoyl-CoA  (cytosol)

425. D-galactose 1-phosphatase, EC 3.1.3.10
   H2O + D-Galactose 1-phosphate -> Phosphate + H+ + Galactose  (cytosol)

426. Glycerophosphodiester phosphodiesterase (Glycerophosphoserine), EC 3.1.4.46
   H2O + Glycerophosphoserine -> L-Serine + Glycerol-3-phosphate  (cytosol)

427. Phosphatidylserine syntase (Ecoli), EC 2.7.8.8
   L-Serine + CDP-diacylglycerol -> CMP + phosphatidylserine (Ecoli)  (cytosol)

428. Phosphatidylserine decarboxylase (Ecoli), EC 4.1.1.65
   H+ + phosphatidylserine (Ecoli) -> CO2 + Phosphatidylethanolamine (Ecoli)  (cytosol)

429. Lysyl-tRNA synthetase, EC 6.1.1.6
   ATP + L-Lysine + H+ + tRNA(Lys) -> PPi + AMP + L-Lysine-tRNA (Lys)  (cytosol)

430. murein L,D-carboxypeptidase (murein5px4p) (periplasm), EC 3.4.17.13
   H2O + two disacharide linked murein units, pentapeptide crosslinked tetrapeptide (A2pm->D-ala) (middle of chain) <-> Ala-Ala + two disacharide linked murein units, tripeptide crosslinked tetrapeptide (A2pm->D-ala) (middle of chain)  (cytosol)

431. murein L,D-carboxypeptidase (murein5p5p) (periplasm), EC 3.4.17.13
   H2O + two linked disacharide pentapeptide murein units (uncrosslinked, middle of chain) <-> Ala-Ala + two linked disacharide pentapeptide and tripeptide murein units (uncrosslinked, middle of chain)  (cytosol)

432. murein L,D-carboxypeptidase (murein5px3p) (periplasm), EC 3.4.17.13
   H2O + two disacharide linked murein units, pentapeptide corsslinked tripeptide (A2pm->A2pm) (middle of chain) <-> Ala-Ala + two disacharide linked murein units, tripeptide crosslinked tripeptide (A2pm->A2pm) (middle of chain)  (cytosol)

433. 5'-nucleotidase (dIMP), EC 3.1.3.5
   H2O + dIMP -> Phosphate + H+ + Deoxyinosine  (cytosol)

434. Nucleoside triphosphate tripolyhydrolase, EC 3.1.5.1
   H2O + GTP -> H+ + Guanosine + Triphosphate  (cytosol)

435. Phospholipase A1 (phosphatidylglycerol, n-C12:0) (periplasm), EC 3.1.1.32
   H2O + Phosphatidylglycerol didodecanoyl -> H+ + ddca + 2-Acyl-sn-glycero-3-phosphoglycerol dodecanoyl  (cytosol)

436. Lysophospholipase L2 (2-acylglycerophosphoglycerol, n-C12:0), EC 3.1.1.5
   H2O + 2-Acyl-sn-glycero-3-phosphoglycerol dodecanoyl -> H+ + ddca + Glycerophosphoglycerol  (cytosol)

437. Glycerophosphodiester phosphodiesterase (Glycerophosphoglycerol), EC 3.1.4.46
   H2O + Glycerophosphoglycerol -> Glycerol-3-phosphate + Glycerol  (cytosol)

438. Phospholipase A1 (phosphatidylglycerol, n-C14:0) (periplasm), EC 3.1.1.32
   H2O + Phosphatidylglycerol ditetradecanoyl -> H+ + Myristic acid + 2-Acyl-sn-glycero-3-phosphoglycerol tetradecanoyl  (cytosol)

439. Lysophospholipase L2 (2-acylglycerophosphoglycerol, n-C14:0), EC 3.1.1.5
   H2O + 2-Acyl-sn-glycero-3-phosphoglycerol tetradecanoyl -> H+ + Glycerophosphoglycerol + Myristic acid  (cytosol)

440. Phospholipase A1 (phosphatidylglycerol, n-C14:1) (periplasm), EC 3.1.1.32
   H2O + Phosphatidylglycerol ditetradec-7-enoyl -> H+ + tetradecenoate + 2-Acyl-sn-glycero-3-phosphoglycerol tetradec-7-enoyl  (cytosol)

441. Lysophospholipase L2 (2-acylglycerophosphoglycerol, n-C14:1), EC 3.1.1.5
   H2O + 2-Acyl-sn-glycero-3-phosphoglycerol tetradec-7-enoyl -> H+ + Glycerophosphoglycerol + tetradecenoate  (cytosol)

442. Phospholipase A1 (phosphatidylglycerol, n-C16:0) (periplasm), EC 3.1.1.32
   H2O + Phosphatidylglycerol dihexadecanoyl -> H+ + Palmitate + 2-Acyl-sn-glycero-3-phosphoglycerol hexadecanoyl  (cytosol)

443. Lysophospholipase L2 (2-acylglycerophosphoglycerol, n-C16:0), EC 3.1.1.5
   H2O + 2-Acyl-sn-glycero-3-phosphoglycerol hexadecanoyl -> H+ + Palmitate + Glycerophosphoglycerol  (cytosol)

444. Phospholipase A1 (phosphatidylglycerol, n-C16:1) (periplasm), EC 3.1.1.32
   H2O + Phosphatidylglycerol dihexadec-9-enoyl -> H+ + hexadecenoate + 2-Acyl-sn-glycero-3-phosphoglycerol hexadec-9-enoyl  (cytosol)

445. Lysophospholipase L2 (2-acylglycerophosphoglycerol, n-C16:1), EC 3.1.1.5
   H2O + 2-Acyl-sn-glycero-3-phosphoglycerol hexadec-9-enoyl -> H+ + Glycerophosphoglycerol + hexadecenoate  (cytosol)

446. Phospholipase A1 (phosphatidylglycerol, n-C18:0) (periplasm), EC 3.1.1.32
   H2O + Phosphatidylglycerol dioctadecanoyl -> H+ + ocdca + 2-Acyl-sn-glycero-3-phosphoglycerol octadecanoyl  (cytosol)

447. Lysophospholipase L2 (2-acylglycerophosphoglycerol, n-C18:0), EC 3.1.1.5
   H2O + 2-Acyl-sn-glycero-3-phosphoglycerol octadecanoyl -> H+ + ocdca + Glycerophosphoglycerol  (cytosol)

448. Phospholipase A1 (phosphatidylglycerol, n-C18:1) (periplasm), EC 3.1.1.32
   H2O + Phosphatidylglycerol dioctadec-11-enoyl -> H+ + octadecenoate + 2-Acyl-sn-glycero-3-phosphoglycerol octadec-11-enoyl  (cytosol)

449. Lysophospholipase L2 (2-acylglycerophosphoglycerol, n-C18:1), EC 3.1.1.5
   H2O + 2-Acyl-sn-glycero-3-phosphoglycerol octadec-11-enoyl -> H+ + Glycerophosphoglycerol + octadecenoate  (cytosol)

450. Phospholipase A2 (phosphatidylglycerol, n-C12:0) (periplasm), EC 3.1.1.4
   H2O + Phosphatidylglycerol didodecanoyl -> H+ + ddca + 1-Acyl-sn-glycero-3-phosphoglycerol dodecanoyl  (cytosol)

451. Lysophospholipase L1 (2-acylglycerophosphoglycerol, n-C12:0) (periplasm), EC 3.1.1.5
   H2O + 1-Acyl-sn-glycero-3-phosphoglycerol dodecanoyl -> H+ + ddca + Glycerophosphoglycerol  (cytosol)

452. Phospholipase A2 (phosphatidylglycerol, n-C14:0) (periplasm), EC 3.1.1.4
   H2O + Phosphatidylglycerol ditetradecanoyl -> H+ + Myristic acid + 1-Acyl-sn-glycero-3-phosphoglycerol tetradecanoyl  (cytosol)

453. Lysophospholipase L1 (2-acylglycerophosphoglycerol, n-C14:0) (periplasm), EC 3.1.1.5
   H2O + 1-Acyl-sn-glycero-3-phosphoglycerol tetradecanoyl -> H+ + Glycerophosphoglycerol + Myristic acid  (cytosol)

454. Phospholipase A2 (phosphatidylglycerol, n-C14:1) (periplasm), EC 3.1.1.4
   H2O + Phosphatidylglycerol ditetradec-7-enoyl -> H+ + tetradecenoate + 1-Acyl-sn-glycero-3-phosphoglycerol tetradec-7-enoyl  (cytosol)

455. Lysophospholipase L1 (2-acylglycerophosphoglycerol, n-C14:1) (periplasm), EC 3.1.1.5
   H2O + 1-Acyl-sn-glycero-3-phosphoglycerol tetradec-7-enoyl -> H+ + Glycerophosphoglycerol + tetradecenoate  (cytosol)

456. Phospholipase A2 (phosphatidylglycerol, n-C16:0) (periplasm), EC 3.1.1.4
   H2O + Phosphatidylglycerol dihexadecanoyl -> H+ + Palmitate + 1-Acyl-sn-glycero-3-phosphoglycerol hexadecanoyl  (cytosol)

457. Lysophospholipase L1 (2-acylglycerophosphoglycerol, n-C16:0) (periplasm), EC 3.1.1.5
   H2O + 1-Acyl-sn-glycero-3-phosphoglycerol hexadecanoyl -> H+ + Palmitate + Glycerophosphoglycerol  (cytosol)

458. Phospholipase A2 (phosphatidylglycerol, n-C16:1) (periplasm), EC 3.1.1.4
   H2O + Phosphatidylglycerol dihexadec-9-enoyl -> H+ + hexadecenoate + 1-Acyl-sn-glycero-3-phosphoglycerol hexadec-9-enoyl  (cytosol)

459. Lysophospholipase L1 (2-acylglycerophosphoglycerol, n-C16:1) (periplasm), EC 3.1.1.5
   H2O + 1-Acyl-sn-glycero-3-phosphoglycerol hexadec-9-enoyl -> H+ + Glycerophosphoglycerol + hexadecenoate  (cytosol)

460. Phospholipase A2 (phosphatidylglycerol, n-C18:0) (periplasm), EC 3.1.1.4
   H2O + Phosphatidylglycerol dioctadecanoyl -> H+ + ocdca + 1-Acyl-sn-glycero-3-phosphoglycerol octadecanoyl  (cytosol)

461. Lysophospholipase L1 (2-acylglycerophosphoglycerol, n-C18:0) (periplasm), EC 3.1.1.5
   H2O + 1-Acyl-sn-glycero-3-phosphoglycerol octadecanoyl -> H+ + ocdca + Glycerophosphoglycerol  (cytosol)

462. Phospholipase A2 (phosphatidylglycerol, n-C18:1) (periplasm), EC 3.1.1.4
   H2O + Phosphatidylglycerol dioctadec-11-enoyl -> H+ + octadecenoate + 1-Acyl-sn-glycero-3-phosphoglycerol octadec-11-enoyl  (cytosol)

463. Lysophospholipase L1 (2-acylglycerophosphoglycerol, n-C18:1) (periplasm), EC 3.1.1.5
   H2O + 1-Acyl-sn-glycero-3-phosphoglycerol octadec-11-enoyl -> H+ + Glycerophosphoglycerol + octadecenoate  (cytosol)

464. polyphosphate kinase, EC 2.7.4.1
   ATP + Phosphate + H+ <-> ADP + PPi  (cytosol)

465. protoporphyrinogen oxidase (aerobic), EC 1.3.3.4
   1.5 O2 + ProtoporphyrinogenIX -> 3 H2O + Protoporphyrin  (cytosol)

466. ferrochelatase
   Fe2+ + Protoporphyrin <-> Heme + 2 H+  (cytosol)

467. protoporphyrinogen oxidase (anaerobic), EC 1.3.3.4
   3 Fumarate + ProtoporphyrinogenIX -> 3 Succinate + Protoporphyrin  (cytosol)

468. 1,4-alpha-glucan branching enzyme, EC 2.4.1.18
   Amylose <-> Glycogen  (cytosol)

469. cpd00155 phosphorylase, EC 2.4.1.1
   Phosphate + H+ + Glycogen <-> Glucose-1-phosphate + glycogen(n-1)  (cytosol)

470. glycogen phosphorylase, EC 2.4.1.1
   Phosphate + H+ + branching glycogen <-> Glucose-1-phosphate + glycogen(n-1)branch  (cytosol)

471. glycogen synthase (ADPGlc), EC 2.4.1.21
   ADPglucose + glycogen(n-1) <-> ADP + Glycogen  (cytosol)

472. 1,4-alpha-glucan branching enzyme (glycogen -> bglycogen), EC 2.4.1.18
   Glycogen <-> branching glycogen  (cytosol)

473. glycogen synthase (UDPGlc), EC 2.4.1.11
   UDP-glucose + glycogen(n-1) <-> UDP + Glycogen  (cytosol)

474. fatty-acid--CoA ligase (n-C26:0), peroxisomal, EC 6.2.1.3
   ATP + CoA + H+ + hexacosanoate -> PPi + AMP + Hexacosanoyl-CoA  (cytosol)

475. fatty-acid--CoA ligase (n-C24:0), peroxisomal, EC 6.2.1.3
   ATP + CoA + H+ + tetracosanoate -> PPi + AMP + Lignoceroyl-CoA  (cytosol)

476. fatty-acid--CoA ligase (octadecynoate), EC 6.2.1.3
   ATP + CoA + H+ + octadecynoate -> PPi + AMP + Octadecynoyl-CoA  (cytosol)

477. 3-hydroxyacyl-CoA dehydratase (3-hydroxyhexacosyl-CoA), peroxisomal, EC 4.2.1.17
   H2O + trans-Hexacos-2-enoyl-CoA <-> (S)-3-Hydroxyhexacosyl-CoA  (cytosol)

478. NADH dehydrogenase, mitochondrial, EC 1.6.99.3
   NADH + H+ + Ubiquinone-6 -> NAD + Ubiquinol-6  (cytosol)

479. biotin synthase, EC 2.8.1.6
   S + Dethiobiotin -> 2 H+ + BIOT  (cytosol)

480. ATP adenylyltransferase, EC 2.7.7.53
   GDP + GTP <-> Phosphate + H+ + GppppG  (cytosol)

481. ATP adenylyltransferase, EC 2.7.7.53
   Phosphate + H+ + P1-(5'-adenosyl),P4-(5'-guanosyl) tetraphosphate -> ADP + GTP  (cytosol)

482. 4-amino-5-hydroxymethyl-2-methylpyrimidine synthetase
   AIR -> Phosphate + Glycolaldehyde + Toxopyrimidine  (cytosol)

483. cytosine 5-methyltransferase, EC 2.1.1.37
   S-Adenosyl-L-methionine + Cytosine -> S-Adenosyl-homocysteine + H+ + 5-Methylcytosine  (cytosol)

484. dihydroxy-acid dehydratase (2,3-dihydroxy-3-methylpentanoate), EC 4.2.1.9
   2,3-Dihydroxy-3-methylvalerate -> H2O + (R)-2-Oxo-3-methylpentanoate  (cytosol)

485. alpha-amylase, EC 3.2.1.1
   Starch <-> Dextrin  (cytosol)

486. alpha-N-arabinofuranosidase, EC 3.2.1.55
   2 H2O + Arabinan <-> 3 L-Arabinose  (cytosol)

487. xylan 1,4-beta-xylosidase, EC 3.2.1.37
   H2O + 1,4-beta-D-Xylan <-> Xylose  (cytosol)

488. b-ketoacyl synthetase (Anteiso-C17:1), EC 2.3.1.41
   11 NADPH + 16 H+ + 6 Malonyl-CoA + 2-Methylbutyryl-CoA <-> 5 H2O + 11 NADP + 7 CoA + 6 CO2 + Fatty acid (Anteiso-C17:1)  (cytosol)

489. fatty-acid--CoA ligase (anteiso-C17:1), EC 6.2.1.3
   ATP + CoA + Fatty acid (Anteiso-C17:1) -> PPi + AMP + Anteiso-C17:1 CoA  (cytosol)

490. b-ketoacyl synthetase (Iso-C16:1), EC 2.3.1.41
   11 NADPH + 16 H+ + 6 Malonyl-CoA + Isobutyryl-CoA <-> 5 H2O + 11 NADP + 7 CoA + 6 CO2 + Fatty acid (Iso-C16:1)  (cytosol)

491. fatty-acid--CoA ligase (Iso-C16:1), EC 6.2.1.3
   ATP + CoA + Fatty acid (Iso-C16:1) -> PPi + AMP + Iso-C16:1 CoA  (cytosol)

492. b-ketoacyl synthetase (Iso-C17:1), EC 2.3.1.41
   11 NADPH + 16 H+ + 6 Malonyl-CoA + Isovaleryl-CoA <-> 5 H2O + 11 NADP + 7 CoA + 6 CO2 + Fatty acid (Iso-C17:1)  (cytosol)

493. fatty-acid--CoA ligase (Iso-C17:1), EC 6.2.1.3
   ATP + CoA + Fatty acid (Iso-C17:1) -> PPi + AMP + Iso-C17:1 CoA  (cytosol)

494. dCMP deaminase (CMP), EC 3.5.4.12
   H2O + CMP + H+ -> NH3 + UMP  (cytosol)

495. NAD kinase (GTP), EC 2.7.1.23
   NAD + GTP -> NADP + GDP  (cytosol)

496. NAD kinase (dGTP), EC 2.7.1.23
   NAD + dGTP -> NADP + dGDP  (cytosol)

497. NAD kinase (dTTP), EC 2.7.1.23
   NAD + TTP -> NADP + dTDP  (cytosol)

498. cob(I)alamin adenosyltransferase, EC 2.5.1.17
   H2O + ATP + Cbl <-> Phosphate + PPi + Calomide  (cytosol)

499. CDP-glycerol:poly(glycerophosphate) glycerophosphotransferase, EC 2.7.8.12
   45 CDPglycerol + N-Acetyl-beta-D-mannosaminyl-1,4-N-acetyl-D- glucosaminyldiphosphoundecaprenol -> 45 CMP + Prenol-45n teichoic acid  (cytosol)

500. Poly(glycerol-phosphate) alpha-glucosyltransferase, EC 2.4.1.52
   45 UDP-glucose + Prenol-45n teichoic acid -> 45 UDP + Prenol-45n teichoic acid-glucose substituted  (cytosol)

501. isoheptadecanoyl-phosphatidylserine decarboxylase, EC 4.1.1.65
   CO2 + Diisoheptadecanoylphosphatidylethanolamine -> 2 H+ + Diisoheptadecanoylphosphatidylserine  (cytosol)

502. anteisoheptadecanoyl-phosphatidylserine decarboxylase, EC 4.1.1.65
   CO2 + Dianteisoheptadecanoylphosphatidylethanolamine -> 2 H+ + Dianteisoheptadecanoylphosphatidylserine  (cytosol)

503. isotetradecanoyl-phosphatidylserine decarboxylase, EC 4.1.1.65
   CO2 + Diisotetradecanoylphosphatidylethanolamine -> 2 H+ + Diisotetradecanoylphosphatidylserine  (cytosol)

504. isopentadecanoyl-phosphatidylserine decarboxylase, EC 4.1.1.65
   CO2 + Diisopentadecanoylphosphatidylethanolamine -> 2 H+ + Diisopentadecanoylphosphatidylserine  (cytosol)

505. anteisopentadecanoyl-phosphatidylserine decarboxylase, EC 4.1.1.65
   CO2 + Dianteisopentadecanoylphosphatidylethanolamine -> 2 H+ + Dianteisopentadecanoylphosphatidylserine  (cytosol)

506. isohexadecanoyl-phosphatidylserine decarboxylase, EC 4.1.1.65
   CO2 + Diisohexadecanoylphosphatidylethanolamine -> 2 H+ + Diisohexadecanoylphosphatidylserine  (cytosol)

507. isoheptadecanoyl-Diacylglycerol kinase, EC 2.7.1.107
   ATP + 1,2-Diisoheptadecanoyl-sn-glycerol -> ADP + 1,2-diisoheptadecanoyl-sn-glycerol 3-phosphate  (cytosol)

508. anteisoheptadecanoyl-Diacylglycerol kinase, EC 2.7.1.107
   ATP + 1,2-Dianteisoheptadecanoyl-sn-glycerol -> ADP + 1,2-dianteisoheptadecanoyl-sn-glycerol 3-phosphate  (cytosol)

509. isotetradecanoyl-Diacylglycerol kinase, EC 2.7.1.107
   ATP + 1,2-Diisotetradecanoyl-sn-glycerol -> ADP + 1,2-diisotetradecanoyl-sn-glycerol 3-phosphate  (cytosol)

510. isopentadecanoyl-Diacylglycerol kinase, EC 2.7.1.107
   ATP + 1,2-Diisopentadecanoyl-sn-glycerol -> ADP + 1,2-diisopentadecanoyl-sn-glycerol 3-phosphate  (cytosol)

511. anteisopentadecanoyl-Diacylglycerol kinase, EC 2.7.1.107
   ATP + 1,2-Dianteisopentadecanoyl-sn-glycerol -> ADP + 1,2-dianteisopentadecanoyl-sn-glycerol 3-phosphate  (cytosol)

512. isohexadecanoyl-Diacylglycerol kinase, EC 2.7.1.107
   ATP + 1,2-Diisohexadecanoyl-sn-glycerol -> ADP + 1,2-diisohexadecanoyl-sn-glycerol 3-phosphate  (cytosol)

513. palmitoyl-lipoteichoic acid synthesis (n=24), linked, unsubstituted, EC 2.7.8.12
   24 CDPglycerol + Diglucosyl-1,2 dipalmitoylglycerol -> 24 CMP + Palmitoyllipoteichoic acid (n=24), linked, unsubstituted  (cytosol)

514. palmitoyl-lipoteichoic acid synthesis (n=24), linked, glucose substituted, EC 2.4.1.52
   24 UDP-glucose + Palmitoyllipoteichoic acid (n=24), linked, unsubstituted -> 24 UDP + Palmitoyllipoteichoic acid (n=24), linked, glucose substituted  (cytosol)

515. myristoyl-lipoteichoic acid synthesis (n=24), linked, unsubstituted, EC 2.7.8.12
   24 CDPglycerol + Diglucosyl-1,2 dimyristoylglycerol -> 24 CMP + Myristoyllipoteichoic acid (n=24), linked, unsubstituted  (cytosol)

516. myristoyl-lipoteichoic acid synthesis (n=24), linked, glucose substituted, EC 2.4.1.52
   24 UDP-glucose + Myristoyllipoteichoic acid (n=24), linked, unsubstituted -> 24 UDP + Myristoyllipoteichoic acid (n=24), linked, glucose substituted  (cytosol)

517. stearoyl-lipoteichoic acid synthesis (n=24), linked, unsubstituted, EC 2.7.8.12
   24 CDPglycerol + Diglucosyl-1,2 distearoylglycerol -> 24 CMP + Stearoyllipoteichoic acid (n=24), linked, unsubstituted  (cytosol)

518. stearoyl-lipoteichoic acid synthesis (n=24), linked, glucose substituted, EC 2.4.1.52
   24 UDP-glucose + Stearoyllipoteichoic acid (n=24), linked, unsubstituted -> 24 UDP + Stearoyllipoteichoic acid (n=24), linked, glucose substituted  (cytosol)

519. isoheptadecanoyl-lipoteichoic acid synthesis (n=24), linked, unsubstituted, EC 2.7.8.12
   24 CDPglycerol + Diglucosyl-1,2 diisoheptadecanoylglycerol -> 24 CMP + Isoheptadecanoyllipoteichoic acid (n=24), linked, unsubstituted  (cytosol)

520. isoheptadecanoyl-lipoteichoic acid synthesis (n=24), linked, glucose substituted, EC 2.4.1.52
   24 UDP-glucose + Isoheptadecanoyllipoteichoic acid (n=24), linked, unsubstituted -> 24 UDP + Isoheptadecanoyllipoteichoic acid (n=24), linked, glucose substituted  (cytosol)

521. anteisoheptadecanoyl-lipoteichoic acid synthesis (n=24), linked, unsubstituted, EC 2.7.8.12
   24 CDPglycerol + Diglucosyl-1,2 dianteisoheptadecanoylglycerol -> 24 CMP + Anteisoheptadecanoyllipoteichoic acid (n=24), linked, unsubstituted  (cytosol)

522. anteisoheptadecanoyl-lipoteichoic acid synthesis (n=24), linked, glucose substituted, EC 2.4.1.52
   24 UDP-glucose + Anteisoheptadecanoyllipoteichoic acid (n=24), linked, unsubstituted -> 24 UDP + Anteisoheptadecanoyllipoteichoic acid (n=24), linked, glucose substituted  (cytosol)

523. isotetradecanoyl-lipoteichoic acid synthesis (n=24), linked, unsubstituted, EC 2.7.8.12
   24 CDPglycerol + Diglucosyl-1,2 diisotetradecanoylglycerol -> 24 CMP + Isotetradecanoyllipoteichoic acid (n=24), linked, unsubstituted  (cytosol)

524. isotetradecanoyl-lipoteichoic acid synthesis (n=24), linked, glucose substituted, EC 2.4.1.52
   24 UDP-glucose + Isotetradecanoyllipoteichoic acid (n=24), linked, unsubstituted -> 24 UDP + Isotetradecanoyllipoteichoic acid (n=24), linked, glucose substituted  (cytosol)

525. isopentadecanoyl-lipoteichoic acid synthesis (n=24), linked, unsubstituted, EC 2.7.8.12
   24 CDPglycerol + Diglucosyl-1,2 diisopentadecanoylglycerol -> 24 CMP + Isopentadecanoyllipoteichoic acid (n=24), linked, unsubstituted  (cytosol)

526. isopentadecanoyl-lipoteichoic acid synthesis (n=24), linked, glucose substituted, EC 2.4.1.52
   24 UDP-glucose + Isopentadecanoyllipoteichoic acid (n=24), linked, unsubstituted -> 24 UDP + Isopentadecanoyllipoteichoic acid (n=24), linked, glucose substituted  (cytosol)

527. anteisopentadecanoyl-lipoteichoic acid synthesis (n=24), linked, unsubstituted, EC 2.7.8.12
   24 CDPglycerol + Diglucosyl-1,2 dianteisopentadecanoylglycerol -> 24 CMP + Anteisopentadecanoyllipoteichoic acid (n=24), linked, unsubstituted  (cytosol)

528. anteisopentadecanoyl-lipoteichoic acid synthesis (n=24), linked, glucose substituted, EC 2.4.1.52
   24 UDP-glucose + Anteisopentadecanoyllipoteichoic acid (n=24), linked, unsubstituted -> 24 UDP + Anteisopentadecanoyllipoteichoic acid (n=24), linked, glucose substituted  (cytosol)

529. isohexadecanoyl-lipoteichoic acid synthesis (n=24), linked, unsubstituted, EC 2.7.8.12
   24 CDPglycerol + Diglucosyl-1,2 diisohexadecanoylglycerol -> 24 CMP + Isohexadecanoyllipoteichoic acid (n=24), linked, unsubstituted  (cytosol)

530. isohexadecanoyl-lipoteichoic acid synthesis (n=24), linked, glucose substituted, EC 2.4.1.52
   24 UDP-glucose + Isohexadecanoyllipoteichoic acid (n=24), linked, unsubstituted -> 24 UDP + Isohexadecanoyllipoteichoic acid (n=24), linked, glucose substituted  (cytosol)

531. S-Adenosyl-L-methionine:tRNA (guanine-N1-)-methyltransferase, EC 2.1.1.31
   S-Adenosyl-L-methionine + tRNA guanine -> S-Adenosyl-homocysteine + H+ + tRNA containing N1-methylguanine  (cytosol)

532. S-Adenosyl-L-methionine:tRNA (guanine-N7-)-methyltransferase, EC 2.1.1.33
   S-Adenosyl-L-methionine + tRNA guanine -> S-Adenosyl-homocysteine + tRNA containing N7-methylguanine  (cytosol)

533. S-Adenosyl-L-methionine:tRNA (guanosine-2'-O-)-methyltransferase, EC 2.1.1.34
   S-Adenosyl-L-methionine + tRNA guanine -> S-Adenosyl-homocysteine + H+ + tRNA containing 2'-O-methylguanosine  (cytosol)

534. rxn11599, EC 3.5.2.6
   H2O + Penicillin G -> H+ + Benzylpenicilloic acid  (cytosol)

535. 4-(phosphonooxy)threonine:NAD oxidoreductase, EC 1.1.1.262
   NAD + 4-(Phosphonooxy)-threonine <-> NADH + CO2 + 3-Amino-2-oxopropyl phosphate  (cytosol)

536. Plasmenylcholine 2-acylhydrolase, EC 3.1.1.4
   H2O + Plasmenylcholine -> Carboxylic acid + H+ + 1-Alkenylglycerophosphocholine  (cytosol)

537. (3R)-3-Hydroxyacyl-CoA:NADP+ oxidoreductase, EC 1.1.1.36
   NADPH + H+ + 3-Oxodecanoyl-CoA <-> NADP + (R)-Hydroxydecanoyl-CoA  (cytosol)

538. (R)-Hydroxyacyl-CoA:NADP oxidoreductase, EC 1.1.1.36
   NADPH + H+ + 3-Oxododecanoyl-CoA <-> NADP + (R)-3-Hydroxydodecanoyl-CoA  (cytosol)

539. (3R)-3-Hydroxyacyl-CoA:NADP+ oxidoreductase, EC 1.1.1.36
   NADPH + H+ + 3-Oxotetradecanoyl-CoA <-> NADP + (R)-3-hydroxytetradecanoyl-coa  (cytosol)

540. (3R)-3-Hydroxyacyl-CoA:NADP+ oxidoreductase, EC 1.1.1.36
   NADPH + H+ + 3-Oxohexanoyl-CoA <-> NADP + (R)-Hydroxyhexanoyl-CoA  (cytosol)

541. (3R)-3-Hydroxyacyl-CoA:NADP+ oxidoreductase, EC 1.1.1.36
   NADPH + H+ + 3-Oxooctanoyl-CoA <-> NADP + (R)-Hydroxyoctanoyl-CoA  (cytosol)

542. adenine phosphoribosyltransferase, EC 2.4.2.7
   PPi + AICAR <-> PRPP + C04051  (cytosol)

543. Gly-Cys aminopeptidase, EC 3.4.11.2
   H2O + Gly-Cys -> Glycine + L-Cysteine  (cytosol)

544. Gly-Leu aminopeptidase, EC 3.4.11.2
   H2O + Gly-Leu -> Glycine + L-Leucine  (cytosol)

545. Gly-Phe aminopeptidase, EC 3.4.11.2
   H2O + Gly-Phe -> Glycine + L-Phenylalanine  (cytosol)

546. Gly-Try aminopeptidase, EC 3.4.11.2
   H2O + Gly-Tyr -> Glycine + L-Tyrosine  (cytosol)

547. 3-Hydroxybutyryl-CoA-hydratase
   H2O + Crotonyl-CoA <-> 3-Hydroxybutyryl-CoA  (cytosol)

548. 3-Hydroxybutyryl-CoA-reductase
   NAD + 3-Hydroxybutyryl-CoA <-> NADH + H+ + Acetoacetyl-CoA  (cytosol)

549. ferredoxin-NADP reductase, EC 1.18.1.2
   NADP + H+ + ferrodoxin (reduced form 4:2) <-> NADPH + ferrodoxin (oxidized form 4:2)  (cytosol)

550. NADH dehydrogenase (methylmenaquinone7 & no proton), EC 1.6.99.3
   NADH + H+ + methylmenaquinone 7 -> NAD + methymenaquinol 7  (cytosol)

551. Spermidine dehydrogenase
   4-Aminobutanal + 1,3-Propanediamine + FADH2 -> H2O + FAD + Spermidine  (cytosol)

552. Peptidoglycan subunit synthesis
   2 Undecaprenyl-diphospho-N-acetylmuramoyl--N-acetylglucosamine-L-ala-D-glu-meso-2-6-diaminopimeloyl-D-ala-D-ala -> 2 H+ + 2 Bactoprenyl diphosphate + two linked disacharide pentapeptide murein units (uncrosslinked, middle of chain)  (cytosol)

553. ATP:N-acetyl-D-hexosamine 1-phosphotransferase, EC 2.7.1.162
   ATP + N-Acetyl-D-hexosamine <-> ADP + N-Acetyl-alpha-D-hexosamine 1-phosphate  (cytosol)

554. [enzyme]-S-sulfanylcysteine:tRNA-uridine sulfurtransferase(ATP-hydrolysing), EC 2.8.1.4
   ATP + tRNA uridine + C15812 <-> PPi + AMP + C15811 + tRNA containing s2U  (cytosol)

555. Nitrite:(acceptor) oxidoreductase, EC 1.7.99.4
   2 H+ + 2 Cytochrome c2+ + Nitrate -> H2O + Nitrite + 2 Cytochrome c3+  (cytosol)

556. N-acyl-L-homoserine-lactone lactonohydrolase, EC 3.1.1.81
   H2O + N-Acyl-L-homoserine lactone <-> N-Acyl-L-homoserine  (cytosol)

557. N-acetyl-D-glucosamine 1-phosphatase (periplasm), EC 3.1.3.10
   H2O + N-Acetyl-D-glucosamine1-phosphate -> Phosphate + H+ + N-Acetyl-D-glucosamine  (cytosol)

558. ATP:N-acetyl-D-glucosamine 1-phosphotransferase, EC 2.7.1.162
   ATP + N-Acetyl-D-glucosamine <-> ADP + N-Acetyl-D-glucosamine1-phosphate  (cytosol)